Complex: Predicted complex HDAC6-KCNAB3
Organism: Homo sapiens
Complex Portal accession: CPX-19115

Components:
- KCNAB3 (Voltage-gated potassium channel subunit beta-3, UniProt O43448)
- HDAC6 (Protein deacetylase HDAC6, UniProt Q9UBN7)

hu.MAP: huMAP3_09251.1
Evidence: machine learning method evidence used in automatic assertion (ECO:0008004)